Pathway: Butanoate metabolism - Bradyrhizobium yuanmingense CB1024
KEGG pathway byu00650
Organism: Bradyrhizobium yuanmingense CB1024 (Prokaryotes > Bacteria > Alphaproteobacteria > Hyphomicrobiales)
Genes are placed on KEGG's reference pathway by orthology. The organism may not use every step.
Only part of this genome's gene assignments is listed here.
Class: Metabolism > Carbohydrate metabolism

Reactions:
Pyruvate => (S)-2-Acetolactate. (S)-2-Acetolactate + CO2 <=> 2 Pyruvate (R00226, EC 2.2.1.6). Catalysed by acetolactate synthase I/III small subunit: ilvN (N2605_06255).
Poly-beta-hydroxybutyrate <=> (R)-3-((R)-3-Hydroxybutanoyloxy)butanoate. Poly-beta-hydroxybutyrate + H2O <=> Poly[(R)-3-hydroxybutanoate]x + (R)-3-((R)-3-Hydroxybutanoyloxy)butanoate (R05118, EC 3.1.1.75). Catalysed by poly(3-hydroxybutyrate) depolymerase: phaZ (N2605_07805), phaZ (N2605_33530).
